Transport, Inner Membrane in Cruoricaptor ignavus DSM 25479
Subsystem of EMBL GEMs Cruoricaptor ignavus DSM 25479, a genome-scale metabolic model of Cruoricaptor ignavus DSM 25479. It holds 79 reactions and 11 genes.
The model file names no subsystems; reactions are grouped by the subsystem or pathway that their identifiers have in BiGG, VMH, KEGG or MetaCyc, so a group may be only a fragment of its pathway.

reaction | equation | compartment | EC | gene rule | PMID
1,2 diacylglycerol transport via flipping (periplasm to cytoplasm, n-C12:0) | 1,2-Diacyl-sn-glycerol (didodecanoyl, n-C12:0) [periplasm] -> 1,2-Diacyl-sn-glycerol (didodecanoyl, n-C12:0) [cytosol] | several | - | - | -
1,2 diacylglycerol transport via flipping (periplasm to cytoplasm, n-C14:0) | 1,2-Diacyl-sn-glycerol (ditetradecanoyl, n-C14:0) [periplasm] -> 1,2-Diacyl-sn-glycerol (ditetradecanoyl, n-C14:0) [cytosol] | several | - | - | -
1,2 diacylglycerol transport via flipping (periplasm to cytoplasm, n-C14:1) | 1,2-Diacyl-sn-glycerol (ditetradec-7-enoyl, n-C14:1) [periplasm] -> 1,2-Diacyl-sn-glycerol (ditetradec-7-enoyl, n-C14:1) [cytosol] | several | - | - | -
1,2 diacylglycerol transport via flipping (periplasm to cytoplasm, n-C16:0) | 1,2-Diacyl-sn-glycerol (dihexadecanoyl, n-C16:0) [periplasm] -> 1,2-Diacyl-sn-glycerol (dihexadecanoyl, n-C16:0) [cytosol] | several | - | - | -
1,2 diacylglycerol transport via flipping (periplasm to cytoplasm, n-C16:1) | 1,2-Diacyl-sn-glycerol (dihexadec-9-enoyl, n-C16:1) [periplasm] -> 1,2-Diacyl-sn-glycerol (dihexadec-9-enoyl, n-C16:1) [cytosol] | several | - | - | -
1,2 diacylglycerol transport via flipping (periplasm to cytoplasm, n-C18:0) | 1,2-Diacyl-sn-glycerol (dioctadecanoyl, n-C18:0) [periplasm] -> 1,2-Diacyl-sn-glycerol (dioctadecanoyl, n-C18:0) [cytosol] | several | - | - | -
1,2 diacylglycerol transport via flipping (periplasm to cytoplasm, n-C18:1) | 1,2-Diacyl-sn-glycerol (dioctadec-11-enoyl, n-C18:1) [periplasm] -> 1,2-Diacyl-sn-glycerol (dioctadec-11-enoyl, n-C18:1) [cytosol] | several | - | - | -
1,4-alpha-D-glucan transport via ABC system (periplasm) | ATP [cytosol] + H2O [cytosol] + 1,4-alpha-D-glucan [periplasm] -> 1,4-alpha-D-glucan [cytosol] + ADP [cytosol] + H+ [cytosol] + Phosphate [cytosol] | several | - | - | -
2-Acyl-sn-glycero-3-phosphoethanolamine (n-C12:0) transporter via facilitated diffusion (periplasm) | 2-Acyl-sn-glycero-3-phosphoethanolamine (n-C12:0) [periplasm] -> 2-Acyl-sn-glycero-3-phosphoethanolamine (n-C12:0) [cytosol] | several | - | - | -
2-Acyl-sn-glycero-3-phosphoethanolamine (n-C14:0) transporter via facilitated diffusion (periplasm) | 2-Acyl-sn-glycero-3-phosphoethanolamine (n-C14:0) [periplasm] -> 2-Acyl-sn-glycero-3-phosphoethanolamine (n-C14:0) [cytosol] | several | - | - | -
2-Acyl-sn-glycero-3-phosphoethanolamine (n-C14:1) transporter via facilitated diffusion (periplasm) | 2-Acyl-sn-glycero-3-phosphoethanolamine (n-C14:1) [periplasm] -> 2-Acyl-sn-glycero-3-phosphoethanolamine (n-C14:1) [cytosol] | several | - | - | -
2-Acyl-sn-glycero-3-phosphoethanolamine (n-C16:0) transporter via facilitated diffusion (periplasm) | 2-Acyl-sn-glycero-3-phosphoethanolamine (n-C16:0) [periplasm] -> 2-Acyl-sn-glycero-3-phosphoethanolamine (n-C16:0) [cytosol] | several | - | - | -
2-Acyl-sn-glycero-3-phosphoethanolamine (n-C18:0) transporter via facilitated diffusion (periplasm) | 2-Acyl-sn-glycero-3-phosphoethanolamine (n-C18:0) [periplasm] -> 2-Acyl-sn-glycero-3-phosphoethanolamine (n-C18:0) [cytosol] | several | - | - | -
2-Acyl-sn-glycero-3-phosphoglycerol (n-C12:0) transporter via facilitated diffusion (periplasm) | 2-Acyl-sn-glycero-3-phosphoglycerol (n-C12:0) [periplasm] -> 2-Acyl-sn-glycero-3-phosphoglycerol (n-C12:0) [cytosol] | several | - | - | -
2-Acyl-sn-glycero-3-phosphoglycerol (n-C14:0) transporter via facilitated diffusion (periplasm) | 2-Acyl-sn-glycero-3-phosphoglycerol (n-C14:0) [periplasm] -> 2-Acyl-sn-glycero-3-phosphoglycerol (n-C14:0) [cytosol] | several | - | - | -
2-Acyl-sn-glycero-3-phosphoglycerol (n-C14:1) transporter via facilitated diffusion (periplasm) | 2-Acyl-sn-glycero-3-phosphoglycerol (n-C14:1) [periplasm] -> 2-Acyl-sn-glycero-3-phosphoglycerol (n-C14:1) [cytosol] | several | - | - | -
2-Acyl-sn-glycero-3-phosphoglycerol (n-C16:0) transporter via facilitated diffusion (periplasm) | 2-Acyl-sn-glycero-3-phosphoglycerol (n-C16:0) [periplasm] -> 2-Acyl-sn-glycero-3-phosphoglycerol (n-C16:0) [cytosol] | several | - | - | -
2-Acyl-sn-glycero-3-phosphoglycerol (n-C16:1) transporter via facilitated diffusion (periplasm) | 2-Acyl-sn-glycero-3-phosphoglycerol (n-C16:1) [periplasm] -> 2-Acyl-sn-glycero-3-phosphoglycerol (n-C16:1) [cytosol] | several | - | - | -
2-Acyl-sn-glycero-3-phosphoglycerol (n-C18:0) transporter via facilitated diffusion (periplasm) | 2-Acyl-sn-glycero-3-phosphoglycerol (n-C18:0) [periplasm] -> 2-Acyl-sn-glycero-3-phosphoglycerol (n-C18:0) [cytosol] | several | - | - | -
2-Acyl-sn-glycero-3-phosphoglycerol (n-C18:1) transporter via facilitated diffusion (periplasm) | 2-Acyl-sn-glycero-3-phosphoglycerol (n-C18:1) [periplasm] -> 2-Acyl-sn-glycero-3-phosphoglycerol (n-C18:1) [cytosol] | several | - | - | -
2-oxobutanoate transport out via proton symport (periplasm) | 2-Oxobutanoate [cytosol] + H+ [cytosol] -> H+ [periplasm] + 2-Oxobutanoate [periplasm] | several | - | - | -
Acetate transport out via proton symport (periplasm) | Acetate [cytosol] + H+ [cytosol] -> Acetate [periplasm] + H+ [periplasm] | several | - | - | -
L-aspartate transport in via proton symport (periplasm) | L-Aspartate [periplasm] + H+ [periplasm] -> L-Aspartate [cytosol] + H+ [cytosol] | several | - | WP_073180142.1 | -
L-Cysteinylglycine (Cys-Gly) transport via ABC system (periplasm) | ATP [cytosol] + H2O [cytosol] + Cys-Gly [periplasm] -> ADP [cytosol] + Cys-Gly [cytosol] + H+ [cytosol] + Phosphate [cytosol] | several | - | - | -
CO2 transporter via diffusion (periplasm) | CO2 [periplasm] <-> CO2 [cytosol] | several | - | none (spontaneous) | -
Fatty-acid--CoA ligase (isobutanoate transport via vectoral Co-A coupling) | ATP [cytosol] + CoA [cytosol] + H+ [periplasm] + Isobutyrate [periplasm] -> AMP [cytosol] + H+ [cytosol] + Diphosphate [cytosol] + Isobutyryl-CoA [cytosol] | several | - | - | -
Iron (II) transport via ABC system (GTP) (periplasm) | GTP [cytosol] + H2O [cytosol] + Fe2+ [periplasm] -> Fe2+ [cytosol] + GDP [cytosol] + H+ [cytosol] + Phosphate [cytosol] | several | - | WP_073179488.1 | -
Iron (III) transport via ABC system (GTP) (periplasm) | GTP [cytosol] + H2O [cytosol] + Fe3+ [periplasm] -> Fe3+ [cytosol] + GDP [cytosol] + H+ [cytosol] + Phosphate [cytosol] | several | - | WP_073179488.1 | -
Enterochelin transport (secretion) | Enterochelin [cytosol] + H+ [periplasm] -> H+ [cytosol] + Enterochelin [periplasm] | several | - | - | -
L-glutamate transport via proton symport, reversible (periplasm) | L-Glutamate [periplasm] + H+ [periplasm] <-> L-Glutamate [cytosol] + H+ [cytosol] | several | - | WP_073180142.1 | -
D-glycerate transport via proton symport, reversible (periplasm) | (R)-Glycerate [periplasm] + H+ [periplasm] <-> (R)-Glycerate [cytosol] + H+ [cytosol] | several | - | WP_083541115.1 | -
Glycerol transport via channel (periplasm) | Glycerol [cytosol] <-> Glycerol [periplasm] | several | - | none (spontaneous) | -
H2O transport via diffusion (periplasm) | H2O [periplasm] <-> H2O [cytosol] | several | - | none (spontaneous) | -
Hydrogen transport diffusion (periplasm) | H2 [periplasm] <-> H2 [cytosol] | several | - | none (spontaneous) | -
L-isoleucine reversible transport via proton symport (periplasm) | H+ [periplasm] + L-Isoleucine [periplasm] <-> H+ [cytosol] + L-Isoleucine [cytosol] | several | - | - | -
Indole transport via proton symport, reversible (periplasm) | H+ [periplasm] + Indole [periplasm] <-> H+ [cytosol] + Indole [cytosol] | several | - | - | -
KDO(2)-lipid IV A transport via ABC system (periplasm) | ATP [cytosol] + H2O [cytosol] + KDO(2)-lipid IV(A) [cytosol] -> ADP [cytosol] + H+ [cytosol] + Phosphate [cytosol] + KDO(2)-lipid IV(A) [periplasm] | several | - | WP_073177329.1 or WP_073177868.1 | -
L-alanyl-L-glutamate transport in via proton symport (periplasm) | L-alanine-L-glutamate [periplasm] + H+ [periplasm] -> L-alanine-L-glutamate [cytosol] + H+ [cytosol] | several | - | WP_073178815.1 | -
L-leucine reversible transport via proton symport (periplasm) | H+ [periplasm] + L-Leucine [periplasm] <-> H+ [cytosol] + L-Leucine [cytosol] | several | - | - | -
Methanol reversible transport via diffusion (periplasm) | Methanol [periplasm] <-> Methanol [cytosol] | several | - | none (spontaneous) | -
Oxalate:Formate antiporter (periplasm) | Formate [cytosol] + Oxalate [periplasm] <-> Oxalate [cytosol] + Formate [periplasm] | several | - | - | -
Phosphatidate transport via ABC system (n-C12:0, periplasm) | ATP [cytosol] + H2O [cytosol] + 1,2-didodecanoyl-sn-glycerol 3-phosphate [cytosol] -> ADP [cytosol] + H+ [cytosol] + Phosphate [cytosol] + 1,2-didodecanoyl-sn-glycerol 3-phosphate [periplasm] | several | - | WP_073177329.1 or WP_073177868.1 | -
Phosphatidate transport via ABC system (n-C14:0, periplasm) | ATP [cytosol] + H2O [cytosol] + 1,2-ditetradecanoyl-sn-glycerol 3-phosphate [cytosol] -> ADP [cytosol] + H+ [cytosol] + Phosphate [cytosol] + 1,2-ditetradecanoyl-sn-glycerol 3-phosphate [periplasm] | several | - | WP_073177329.1 or WP_073177868.1 | -
Phosphatidate transport via ABC system (n-C14:1, periplasm) | ATP [cytosol] + H2O [cytosol] + 1,2-ditetradec-7-enoyl-sn-glycerol 3-phosphate [cytosol] -> ADP [cytosol] + H+ [cytosol] + Phosphate [cytosol] + 1,2-ditetradec-7-enoyl-sn-glycerol 3-phosphate [periplasm] | several | - | WP_073177329.1 or WP_073177868.1 | -
Phosphatidate transport via ABC system (n-C16:0, periplasm) | ATP [cytosol] + H2O [cytosol] + 1,2-dihexadecanoyl-sn-glycerol 3-phosphate [cytosol] -> ADP [cytosol] + H+ [cytosol] + Phosphate [cytosol] + 1,2-dihexadecanoyl-sn-glycerol 3-phosphate [periplasm] | several | - | WP_073177329.1 or WP_073177868.1 | -
Phosphatidate transport via ABC system (n-C16:1, periplasm) | ATP [cytosol] + H2O [cytosol] + 1,2-dihexadec-9-enoyl-sn-glycerol 3-phosphate [cytosol] -> ADP [cytosol] + H+ [cytosol] + Phosphate [cytosol] + 1,2-dihexadec-9-enoyl-sn-glycerol 3-phosphate [periplasm] | several | - | WP_073177329.1 or WP_073177868.1 | -
Phosphatidate transport via ABC system (n-C18:0, periplasm) | ATP [cytosol] + H2O [cytosol] + 1,2-dioctadecanoyl-sn-glycerol 3-phosphate [cytosol] -> ADP [cytosol] + H+ [cytosol] + Phosphate [cytosol] + 1,2-dioctadecanoyl-sn-glycerol 3-phosphate [periplasm] | several | - | WP_073177329.1 or WP_073177868.1 | -
Phosphatidate transport via ABC system (n-C18:1, periplasm) | ATP [cytosol] + H2O [cytosol] + 1,2-dioctadec-11-enoyl-sn-glycerol 3-phosphate [cytosol] -> ADP [cytosol] + H+ [cytosol] + Phosphate [cytosol] + 1,2-dioctadec-11-enoyl-sn-glycerol 3-phosphate [periplasm] | several | - | WP_073177329.1 or WP_073177868.1 | -
Phosphatidylethanolamine transport via ABC system (n-C12:0, periplasm) | ATP [cytosol] + H2O [cytosol] + Phosphatidylethanolamine (didodecanoyl, n-C12:0) [cytosol] -> ADP [cytosol] + H+ [cytosol] + Phosphate [cytosol] + Phosphatidylethanolamine (didodecanoyl, n-C12:0) [periplasm] | several | - | WP_073177329.1 or WP_073177868.1 | -
Phosphatidylethanolamine transport via ABC system (n-C14:0, periplasm) | ATP [cytosol] + H2O [cytosol] + Phosphatidylethanolamine (ditetradecanoyl, n-C14:0) [cytosol] -> ADP [cytosol] + H+ [cytosol] + Phosphate [cytosol] + Phosphatidylethanolamine (ditetradecanoyl, n-C14:0) [periplasm] | several | - | WP_073177329.1 or WP_073177868.1 | -
Phosphatidylethanolamine transport via ABC system (n-C14:1, periplasm) | ATP [cytosol] + H2O [cytosol] + Phosphatidylethanolamine (ditetradec-7-enoyl, n-C14:1) [cytosol] -> ADP [cytosol] + H+ [cytosol] + Phosphate [cytosol] + Phosphatidylethanolamine (ditetradec-7-enoyl, n-C14:1) [periplasm] | several | - | WP_073177329.1 or WP_073177868.1 | -
Phosphatidylethanolamine transport via ABC system (n-C16:0, periplasm) | ATP [cytosol] + H2O [cytosol] + Phosphatidylethanolamine (dihexadecanoyl, n-C16:0) [cytosol] -> ADP [cytosol] + H+ [cytosol] + Phosphate [cytosol] + Phosphatidylethanolamine (dihexadecanoyl, n-C16:0) [periplasm] | several | - | WP_073177329.1 or WP_073177868.1 | -
Phosphatidylethanolamine transport via ABC system (n-C16:1, periplasm) | ATP [cytosol] + H2O [cytosol] + Phosphatidylethanolamine (dihexadec-9enoyl, n-C16:1) [cytosol] -> ADP [cytosol] + H+ [cytosol] + Phosphate [cytosol] + Phosphatidylethanolamine (dihexadec-9enoyl, n-C16:1) [periplasm] | several | - | WP_073177329.1 or WP_073177868.1 | -
Phosphatidylethanolamine transport via ABC system (n-C18:0, periplasm) | ATP [cytosol] + H2O [cytosol] + Phosphatidylethanolamine (dioctadecanoyl, n-C18:0) [cytosol] -> ADP [cytosol] + H+ [cytosol] + Phosphate [cytosol] + Phosphatidylethanolamine (dioctadecanoyl, n-C18:0) [periplasm] | several | - | WP_073177329.1 or WP_073177868.1 | -
Phosphatidylethanolamine transport via ABC system (n-C18:1, periplasm) | ATP [cytosol] + H2O [cytosol] + Phosphatidylethanolamine (dioctadec-11-enoyl, n-C18:1) [cytosol] -> ADP [cytosol] + H+ [cytosol] + Phosphate [cytosol] + Phosphatidylethanolamine (dioctadec-11-enoyl, n-C18:1) [periplasm] | several | - | WP_073177329.1 or WP_073177868.1 | -
Phosphatidylglycerol transport via ABC system (n-C12:0, periplasm) | ATP [cytosol] + H2O [cytosol] + Phosphatidylglycerol (didodecanoyl, n-C12:0) [cytosol] -> ADP [cytosol] + H+ [cytosol] + Phosphate [cytosol] + Phosphatidylglycerol (didodecanoyl, n-C12:0) [periplasm] | several | - | WP_073177329.1 or WP_073177868.1 | -
Phosphatidylglycerol transport via ABC system (n-C14:0, periplasm) | ATP [cytosol] + H2O [cytosol] + Phosphatidylglycerol (ditetradecanoyl, n-C14:0) [cytosol] -> ADP [cytosol] + H+ [cytosol] + Phosphate [cytosol] + Phosphatidylglycerol (ditetradecanoyl, n-C14:0) [periplasm] | several | - | WP_073177329.1 or WP_073177868.1 | -
Phosphatidylglycerol transport via ABC system (n-C14:1, periplasm) | ATP [cytosol] + H2O [cytosol] + Phosphatidylglycerol (ditetradec-7-enoyl, n-C14:1) [cytosol] -> ADP [cytosol] + H+ [cytosol] + Phosphate [cytosol] + Phosphatidylglycerol (ditetradec-7-enoyl, n-C14:1) [periplasm] | several | - | WP_073177329.1 or WP_073177868.1 | -
Phosphatidylglycerol transport via ABC system (n-C16:0, periplasm) | ATP [cytosol] + H2O [cytosol] + Phosphatidylglycerol (dihexadecanoyl, n-C16:0) [cytosol] -> ADP [cytosol] + H+ [cytosol] + Phosphate [cytosol] + Phosphatidylglycerol (dihexadecanoyl, n-C16:0) [periplasm] | several | - | WP_073177329.1 or WP_073177868.1 | -
Phosphatidylglycerol transport via ABC system (n-C16:1, periplasm) | ATP [cytosol] + H2O [cytosol] + Phosphatidylglycerol (dihexadec-9-enoyl, n-C16:1) [cytosol] -> ADP [cytosol] + H+ [cytosol] + Phosphate [cytosol] + Phosphatidylglycerol (dihexadec-9-enoyl, n-C16:1) [periplasm] | several | - | WP_073177329.1 or WP_073177868.1 | -
Phosphatidylglycerol transport via ABC system (n-C18:0, periplasm) | ATP [cytosol] + H2O [cytosol] + Phosphatidylglycerol (dioctadecanoyl, n-C18:0) [cytosol] -> ADP [cytosol] + H+ [cytosol] + Phosphate [cytosol] + Phosphatidylglycerol (dioctadecanoyl, n-C18:0) [periplasm] | several | - | WP_073177329.1 or WP_073177868.1 | -
Phosphatidylglycerol transport via ABC system (n-C18:1, periplasm) | ATP [cytosol] + H2O [cytosol] + Phosphatidylglycerol (dioctadec-11-enoyl, n-C18:1) [cytosol] -> ADP [cytosol] + H+ [cytosol] + Phosphate [cytosol] + Phosphatidylglycerol (dioctadec-11-enoyl, n-C18:1) [periplasm] | several | - | WP_073177329.1 or WP_073177868.1 | -
Phosphatidylglycerophosphate transport via ABC system (n-C14:0, periplasm) | ATP [cytosol] + H2O [cytosol] + Phosphatidylglycerophosphate (ditetradecanoyl, n-C14:0) [cytosol] -> ADP [cytosol] + H+ [cytosol] + Phosphate [cytosol] + Phosphatidylglycerophosphate (ditetradecanoyl, n-C14:0) [periplasm] | several | - | WP_073177329.1 or WP_073177868.1 | -
Phosphatidylglycerophosphate transport via ABC system (n-C14:1, periplasm) | ATP [cytosol] + H2O [cytosol] + Phosphatidylglycerophosphate (ditetradec-7-enoyl, n-C14:1) [cytosol] -> ADP [cytosol] + H+ [cytosol] + Phosphate [cytosol] + Phosphatidylglycerophosphate (ditetradec-7-enoyl, n-C14:1) [periplasm] | several | - | WP_073177329.1 or WP_073177868.1 | -
Phosphatidylglycerophosphate transport via ABC system (n-C16:1, periplasm) | ATP [cytosol] + H2O [cytosol] + Phosphatidylglycerophosphate (dihexadec-9-enoyl, n-C16:1) [cytosol] -> ADP [cytosol] + H+ [cytosol] + Phosphate [cytosol] + Phosphatidylglycerophosphate (dihexadec-9-enoyl, n-C16:1) [periplasm] | several | - | WP_073177329.1 or WP_073177868.1 | -
Phosphatidylglycerophosphate transport via ABC system (n-C18:0, periplasm) | ATP [cytosol] + H2O [cytosol] + Phosphatidylglycerophosphate (dioctadecanoyl, n-C18:0) [cytosol] -> ADP [cytosol] + H+ [cytosol] + Phosphate [cytosol] + Phosphatidylglycerophosphate (dioctadecanoyl, n-C18:0) [periplasm] | several | - | WP_073177329.1 or WP_073177868.1 | -
Protoheme transport via ABC system (periplasm) | ATP [cytosol] + H2O [cytosol] + Protoheme [cytosol] -> ADP [cytosol] + H+ [cytosol] + Phosphate [cytosol] + Protoheme [periplasm] | several | 3.6.3.41 | WP_073177401.1 and WP_073177852.1 and WP_073178373.1 | -
L-Prolinylglycine (Pro-Gly) transport via ABC system (periplasm) | ATP [cytosol] + H2O [cytosol] + L-Prolinylglycine [periplasm] -> ADP [cytosol] + H+ [cytosol] + Phosphate [cytosol] + L-Prolinylglycine [cytosol] | several | - | - | -
Putrescine transport via ABC system (periplasm) | ATP [cytosol] + H2O [cytosol] + Putrescine [periplasm] -> ADP [cytosol] + H+ [cytosol] + Phosphate [cytosol] + Putrescine [cytosol] | several | 3.6.3.31 | WP_073177185.1 | -
Toluene transport via diffusion | Toluene [periplasm] <-> Toluene [cytosol] | several | - | - | -
L-valine reversible transport via proton symport (periplasm) | H+ [periplasm] + L-Valine [periplasm] <-> H+ [cytosol] + L-Valine [cytosol] | several | - | - | -
L-arabinose transport via proton symport (periplasm) | L-Arabinose [periplasm] + H+ [periplasm] <-> L-Arabinose [cytosol] + H+ [cytosol] | several | - | - | -
L-arabinose transport via proton antiport (periplasm) | L-Arabinose [cytosol] + H+ [periplasm] -> H+ [cytosol] + L-Arabinose [periplasm] | several | - | WP_073179166.1 | -
D-arabinose transport via proton symport (periplasm) | H+ [periplasm] + D Arabinose [periplasm] -> H+ [cytosol] + D Arabinose [cytosol] | several | - | - | -
D-arabinose transport via proton antiport (periplasm) | H+ [periplasm] + D Arabinose [cytosol] -> H+ [cytosol] + D Arabinose [periplasm] | several | - | WP_073179166.1 | -
Lactose transport via proton aniport (periplasm) | Lactose [cytosol] + H+ [periplasm] -> H+ [cytosol] + Lactose [periplasm] | several | - | WP_073179166.1 | -
Lactose transport via proton symport (periplasm) | H+ [periplasm] + Lactose [periplasm] <-> H+ [cytosol] + Lactose [cytosol] | several | - | - | -
Melibiose transport in via symport (periplasm) | H+ [periplasm] + Melibiose [periplasm] -> H+ [cytosol] + Melibiose [cytosol] | several | - | - | -
Melibiose transport in via antiport (periplasm) | Melibiose [cytosol] + H+ [periplasm] -> H+ [cytosol] + Melibiose [periplasm] | several | - | WP_073179166.1 | -

Genes: WP_073179166.1, WP_073180142.1, WP_073179488.1, WP_083541115.1, WP_073177329.1, WP_073177868.1, WP_073178815.1, WP_073177401.1, WP_073177852.1, WP_073178373.1, WP_073177185.1